Riboflavin metabolism - Aurantimicrobium photophilum
KEGG pathway aum00740
Organism: Aurantimicrobium photophilum (Prokaryotes > Bacteria > Actinomycetota > Aurantimicrobium)
Derived from the reference map by orthology, which does not show that the pathway is active here.
Class: Metabolism > Metabolism of cofactors and vitamins

Riboflavin biosynthesis, plants and bacteria, GTP => riboflavin/FMN/FAD (module M00125, complete in this genome)
1. GTP => 2,5-Diamino-6-(5-phospho-D-ribosylamino)pyrimidin-4(3H)-one. GTP + 4 H2O <=> Formate + 2,5-Diamino-6-(5-phospho-D-ribosylamino)pyrimidin-4(3H)-one + 2 Orthophosphate (R00425, EC 3.5.4.25). Catalysed by 3,4-dihydroxy 2-butanone 4-phosphate synthase / GTP cyclohydrolase II: AURMO_00339.
2. 2,5-Diamino-6-(5-phospho-D-ribosylamino)pyrimidin-4(3H)-one => 5-Amino-6-(5'-phosphoribosylamino)uracil. 2,5-Diamino-6-(5-phospho-D-ribosylamino)pyrimidin-4(3H)-one + H2O <=> 5-Amino-6-(5'-phosphoribosylamino)uracil + Ammonia (R03459, EC 3.5.4.26). Catalysed by diaminohydroxyphosphoribosylaminopyrimidine deaminase / 5-amino-6-(5-phosphoribosylamino)uracil reductase: AURMO_00341.
3. 5-Amino-6-(5'-phosphoribosylamino)uracil => 5-Amino-6-(5'-phospho-D-ribitylamino)uracil. 5-Amino-6-(5'-phospho-D-ribitylamino)uracil + NADP+ <=> 5-Amino-6-(5'-phosphoribosylamino)uracil + NADPH + H+ (R03458, EC 1.1.1.193). Catalysed by diaminohydroxyphosphoribosylaminopyrimidine deaminase / 5-amino-6-(5-phosphoribosylamino)uracil reductase: AURMO_00341.
4. 5-Amino-6-(5'-phospho-D-ribitylamino)uracil => 5-Amino-6-(1-D-ribitylamino)uracil. 5-Amino-6-(5'-phospho-D-ribitylamino)uracil + H2O <=> 5-Amino-6-(1-D-ribitylamino)uracil + Orthophosphate (R07280, EC 3.1.3.104). Catalysed by 5-amino-6-(5-phospho-D-ribitylamino)uracil phosphatase: AURMO_00087.
5. New starting compound: D-Ribulose 5-phosphate => L-3,4-Dihydroxybutan-2-one 4-phosphate. D-Ribulose 5-phosphate <=> L-3,4-Dihydroxybutan-2-one 4-phosphate + Formate (R07281, EC 4.1.99.12). Catalysed by 3,4-dihydroxy 2-butanone 4-phosphate synthase / GTP cyclohydrolase II: AURMO_00339.
6. 5-Amino-6-(1-D-ribitylamino)uracil + L-3,4-Dihydroxybutan-2-one 4-phosphate => 6,7-Dimethyl-8-(D-ribityl)lumazine. 5-Amino-6-(1-D-ribitylamino)uracil + L-3,4-Dihydroxybutan-2-one 4-phosphate <=> 6,7-Dimethyl-8-(D-ribityl)lumazine + 2 H2O + Orthophosphate (R04457, EC 2.5.1.78). Catalysed by 6,7-dimethyl-8-ribityllumazine synthase: AURMO_00338.
7. 6,7-Dimethyl-8-(D-ribityl)lumazine => Riboflavin. 2 6,7-Dimethyl-8-(D-ribityl)lumazine <=> Riboflavin + 5-Amino-6-(1-D-ribitylamino)uracil (R00066, EC 2.5.1.9). Catalysed by riboflavin synthase: AURMO_00340.
8. Riboflavin => FMN. ATP + Riboflavin <=> ADP + FMN (R00549, EC 2.7.1.26). Catalysed by riboflavin kinase / FMN adenylyltransferase: AURMO_01138.
9. FMN => FAD. ATP + FMN <=> Diphosphate + FAD (R00161, EC 2.7.7.2). Catalysed by riboflavin kinase / FMN adenylyltransferase: AURMO_01138.

Modules complete in this genome
- Riboflavin biosynthesis, plants and bacteria, GTP => riboflavin/FMN/FAD (M00125)
